MapMan bin: Cell cycle organisation > germline development > embryogenesis > regulatory factor (GEX3)
Species: Brachypodium distachyon
Database: MapMan bin assignment (PLAZA 5.0)
Identifier: 13.7.4.2
Parent bin: Cell cycle organisation > germline development > embryogenesis

Genes assigned to this bin (1):
- LOC100834401 (protein GAMETE EXPRESSED 3)
